Pathway: Mismatch repair - Marinomonas posidonica
KEGG pathway mpc03430
Organism: Marinomonas posidonica (Prokaryotes > Bacteria > other Gammaproteobacteria > Marinomonas)
Derived from the reference map by orthology, which does not show that the pathway is active here.
Only part of this genome's gene assignments is listed here.
Class: Genetic Information Processing > Replication and repair

[Genes]
* Mar181_1941: Exodeoxyribonuclease I [K01141; EC 3.1.11.1]
* Mar181_0848: DNA ligase [K01972; EC 6.5.1.2]
* Mar181_2615: DNA polymerase III, alpha subunit [K02337; EC 2.7.7.7]
* Mar181_0002: DNA polymerase III, beta subunit [K02338; EC 2.7.7.7]
* Mar181_1144: DNA polymerase III, delta subunit [K02340; EC 2.7.7.7]
* Mar181_1694: DNA polymerase III, delta prime subunit [K02341; EC 2.7.7.7]
* Mar181_2105: DNA polymerase III, epsilon subunit [K02342; EC 2.7.7.7]
* Mar181_2998: Exonuclease RNase T and DNA polymerase III [K02342; EC 2.7.7.7]
* Mar181_3423: Exonuclease RNase T and DNA polymerase III [K02342; EC 2.7.7.7]
* Mar181_1520: DNA polymerase III, subunits gamma and tau [K02343; EC 2.7.7.7]
* Mar181_3327: single-strand binding protein [K03111]
* Mar181_0634: DNA mismatch repair protein mutS [K03555]
* Mar181_1436: DNA mismatch repair protein mutL [K03572]
* Mar181_3260: Exodeoxyribonuclease 7 large subunit [K03601; EC 3.1.11.6]
* Mar181_2706: Exodeoxyribonuclease 7 small subunit [K03602; EC 3.1.11.6]
* Mar181_1570: UvrD/REP helicase [K03657; EC 5.6.2.4]
* Mar181_3516: UvrD/REP helicase [K03657; EC 5.6.2.4]
* Mar181_0610: single-stranded-DNA-specific exonuclease RecJ [K07462; EC 3.1.-.-]
